EMBL GEMs Pedobacter oryzae DSM 19973: Glycine, serine, alanine, and threonine metabolism
Organism: Pedobacter oryzae DSM 19973
4 reactions and 3 genes.
The model file names no subsystems; reactions are grouped by the subsystem or pathway that their identifiers have in BiGG, VMH, KEGG or MetaCyc, so a group may be only a fragment of its pathway.

reaction | equation | compartment | EC | gene rule | PMID
GLYATi: Glycine C acetyltransferase  irreversible | L-2-Amino-3-oxobutanoate + Coenzyme A → Acetyl-CoA + Glycine | cytosol | 2.3.1.37 | WP_026896873.1 | -
HSDx | L-Homoserine + Nicotinamide adenine dinucleotide ⇌ L-Aspartate 4-semialdehyde + H+ + Nicotinamide adenine dinucleotide - reduced | cytosol | 1.1.1.3 | WP_026898313.1 | -
THRA2i: L-allo-Threonine Aldolase | L-Allo-threonine → Acetaldehyde + Glycine | cytosol | 4.1.2.5 | WP_026897765.1 | -
THRAi: Threonine aldolase | L-Threonine → Acetaldehyde + Glycine | cytosol | 4.1.2.5 | WP_026897765.1 | -

Genes: WP_026896873.1, WP_026898313.1, WP_026897765.1